A pathway in Sus scrofa.

Interactions (the order is not curated; it follows the arrows of the diagram):
1. NOG inhibits BMP2
2. BMP2 leads to BMPR1A
3. BMP2 leads to BMPR2
4. SMAD1 leads to SMAD1
5. (TOB1, TOB2) inhibits SMAD1
6. SMAD6:SMURF1 complex leads to SMAD6:SMURF1 complex
7. SMAD6:SMURF1 complex leads to SMURF1
8. SMAD6:SMURF1 complex inhibits BMPR1A:SMAD1:BMPR1B complex
9. SMURF1 inhibits SMAD1
10. RUNX2:SMAD1 complex -> Target genes (transcription/translation)
11. SMURF1 inhibits RUNX2

Genes and proteins (12): RUNX2, SMAD6, SMURF1, TOB1, SMAD1, BMPR1A, NOG, BMPR2, SMAD4, BMP2, TOB2, BMPR1B

This is the pathway: Bone morphogenic protein signaling and regulation
Sus scrofa pathway, WikiPathways WP1425
This pathway was inferred from Homo sapiens pathway WP1425.gpml (WP1425_r141002) with a 95.0% conversion rate.
Classified as: Bone morphogenetic proteins signaling pathway

"BMP signals are mediated by type I and II BMP receptors and their downstream molecules Smad1, 5 and 8. Phosphorylated Smad1, 5 and 8 proteins form a complex with Smad4 and then are translocated into the nucleus where they interact with other transcription factors, such as Runx2 in osteoblasts." Chen 2004.

Proteins on this pathway have targeted assays available via the CPTAC Assay Portal.

Diagram labels: Cytoplasm; Nucleus; OSE2 binding sites
References:
- Chen D et al. (2004) Bone morphogenetic proteins. Growth Factors. PMID 15621726